MapMan bin: Protein homeostasis > protein quality control > ribosome-associated chaperone activities > NAC chaperone heterodimer
Species: Manihot esculenta
Database: MapMan bin assignment (MapMan store resource 540)
Identifier: 19.1.2.1
Parent bin: Protein homeostasis > protein quality control > ribosome-associated chaperone activities
Child terms with annotated genes: Protein homeostasis > protein quality control > ribosome-associated chaperone activities > NAC chaperone heterodimer > subunit alpha (4); Protein homeostasis > protein quality control > ribosome-associated chaperone activities > NAC chaperone heterodimer > subunit beta (5)

Protein homeostasis > protein quality control > ribosome-associated chaperone activities > NAC chaperone heterodimer > subunit alpha (4):
- LOC110627156 (nascent polypeptide-associated complex subunit alpha-like protein 1)
- LOC110615173 (nascent polypeptide-associated complex subunit alpha-like protein 2)
- LOC110627888 (nascent polypeptide-associated complex subunit alpha-like protein 2)
- LOC110613685 (nascent polypeptide-associated complex subunit alpha-like protein 1)

Protein homeostasis > protein quality control > ribosome-associated chaperone activities > NAC chaperone heterodimer > subunit beta (5):
LOC110622753 LOC110621790 LOC110623517 LOC110621887 LOC110622754
